MapMan bin: protein > synthesis > ribosomal protein > eukaryotic > 40S subunit > S25
Species: Eucalyptus grandis
Database: MapMan bin assignment (MapMan 3, Phytozome 201)
Identifier: 29.2.1.2.1.25
Parent bin: protein > synthesis > ribosomal protein > eukaryotic > 40S subunit

Genes assigned to this bin (8):
EUGRSUZ_G01618, EUGRSUZ_G01620, EUGRSUZ_G01621, EUGRSUZ_L02469, LOC104418848, LOC104453304, LOC104453305, LOC104455455
